PCDHB7
Organism: Sus scrofa

Receptors in cell-cell communication lists:
PCDHB7: listed by ConnectomeDB2025; inferred from the human pair; PMID 25171406